One carbon pool by folate - Tachysurus fulvidraco (yellow catfish)
KEGG pathway tfd00670
Organism: Tachysurus fulvidraco (yellow catfish) (Eukaryotes > Animals > Fishes > Siluriformes)
Derived from the reference map by orthology, which does not show that the pathway is active here.
Class: Metabolism > Metabolism of cofactors and vitamins

C1-unit interconversion, eukaryotes (module M00141, complete in this genome):
Step 1: Tetrahydrofolate <=> 5,10-Methylenetetrahydrofolate. 5,10-Methylenetetrahydrofolate + Glycine + H2O <=> Tetrahydrofolate + L-Serine (R00945, EC 2.1.2.1). Catalysed by glycine hydroxymethyltransferase: shmt2 (113643009), 113643972, 113643973.
Step 2: 5,10-Methylenetetrahydrofolate <=> 5,10-Methenyltetrahydrofolate. 5,10-Methylenetetrahydrofolate + NADP+ <=> 5,10-Methenyltetrahydrofolate + NADPH (R01220, EC 1.5.1.5). Catalysed by methylenetetrahydrofolate dehydrogenase (NADP+) / methenyltetrahydrofolate cyclohydrolase / formyltetrahydrofolate synthetase: mthfd1a (113653759), mthfd1b (113659631). Alternatively: 5,10-Methylenetetrahydrofolate + NAD+ <=> 5,10-Methenyltetrahydrofolate + NADH (R01218, EC 1.5.1.15). Catalysed by methylenetetrahydrofolate dehydrogenase(NAD+) / 5,10-methenyltetrahydrofolate cyclohydrolase: mthfd2 (113648145).
Step 3: 5,10-Methenyltetrahydrofolate <=> 10-Formyltetrahydrofolate. 5,10-Methenyltetrahydrofolate + H2O <=> 10-Formyltetrahydrofolate + H+ (R01655, EC 3.5.4.9). Catalysed by methylenetetrahydrofolate dehydrogenase (NADP+) / methenyltetrahydrofolate cyclohydrolase / formyltetrahydrofolate synthetase: mthfd1a, mthfd1b; methylenetetrahydrofolate dehydrogenase(NAD+) / 5,10-methenyltetrahydrofolate cyclohydrolase: mthfd2.
Step 4: 10-Formyltetrahydrofolate <=> Tetrahydrofolate. Tetrahydrofolate + Formate + ATP <=> ADP + Orthophosphate + 10-Formyltetrahydrofolate (R00943, EC 6.3.4.3). Catalysed by methylenetetrahydrofolate dehydrogenase (NADP+) / methenyltetrahydrofolate cyclohydrolase / formyltetrahydrofolate synthetase: mthfd1a, mthfd1b; monofunctional C1-tetrahydrofolate synthase, mitochondrial: mthfd1l (113653767).

Methionine degradation (module M00035, complete in this genome):
Step 1: L-Methionine => S-Adenosyl-L-methionine. Orthophosphate + Diphosphate + S-Adenosyl-L-methionine <=> ATP + L-Methionine + H2O (R00177, EC 2.5.1.6). Catalysed by S-adenosylmethionine synthetase: mat2al (113639308), mat1a (113639960), mat2ab (113642329), mat2b (113646961), mat2aa (113661312).
Step 2: S-Adenosyl-L-methionine => S-Adenosyl-L-homocysteine. S-Adenosyl-L-methionine + DNA cytosine <=> S-Adenosyl-L-homocysteine + 5-Methylcytosine in DNA (R04858, EC 2.1.1.37). Catalysed by DNA (cytosine-5)-methyltransferase 1: dnmt1 (113648060); DNA (cytosine-5)-methyltransferase 3: dnmt3aa (113658582), dnmt3ab (113659772).
Step 3: S-Adenosyl-L-homocysteine => L-Homocysteine. S-Adenosyl-L-homocysteine + H2O <=> Adenosine + L-Homocysteine (R00192, EC 3.13.2.1). Catalysed by adenosylhomocysteinase: ahcyl2a (113635991), ahcy (113643015), ahcyl2b (113645663), ahcyl1 (113656203).
Step 4: L-Serine + L-Homocysteine => L-Cystathionine. L-Serine + L-Homocysteine <=> L-Cystathionine + H2O (R01290, EC 4.2.1.22). Catalysed by cystathionine beta-synthase: cbsa (113648845), 113661268, 113661273, 113661277.

Betaine biosynthesis, choline => betaine (module M00555, complete in this genome):
Step 1: Choline => Betaine aldehyde. Choline + Acceptor <=> Betaine aldehyde + Reduced acceptor (R01025, EC 1.1.99.1). Catalysed by choline dehydrogenase: chdh (113655975).
Step 2: Betaine aldehyde => Betaine. Betaine aldehyde + NAD+ + H2O <=> Betaine + NADH + 2 H+ (R02565, EC 1.2.1.8). Catalysed by aldehyde dehydrogenase family 7 member A1: aldh7a1 (113660306). Alternatively: Betaine aldehyde + NADP+ + H2O <=> Betaine + NADPH + 2 H+ (R02566, EC 1.2.1.8). Catalysed by aldehyde dehydrogenase family 7 member A1: aldh7a1.

Betaine metabolism, animals, betaine => glycine (module M00974, complete in this genome):
Step 1: Betaine => N,N-Dimethylglycine. Betaine + L-Homocysteine <=> N,N-Dimethylglycine + L-Methionine (R02821, EC 2.1.1.5). Catalysed by betaine-homocysteine S-methyltransferase: bhmt (113646449).
Step 2: N,N-Dimethylglycine => Sarcosine. N,N-Dimethylglycine + Tetrahydrofolate + Electron-transferring flavoprotein <=> Sarcosine + 5,10-Methylenetetrahydrofolate + Reduced electron-transferring flavoprotein (R01565, EC 1.5.8.4). Catalysed by dimethylglycine dehydrogenase: dmgdh (113646386).
Step 3: Sarcosine => Glycine. Sarcosine + Tetrahydrofolate + Electron-transferring flavoprotein <=> Glycine + 5,10-Methylenetetrahydrofolate + Reduced electron-transferring flavoprotein (R00611, EC 1.5.8.3). Catalysed by sarcosine dehydrogenase: sardh (113653074).

Further reactions:
- L-Cystathionine => L-Cysteine. L-Cystathionine + H2O <=> L-Cysteine + Ammonia + 2-Oxobutanoate (R01001, EC 4.4.1.1). Catalysed by cystathionine gamma-lyase: cth (113649552).
- 5-Methyltetrahydrofolate <=> Tetrahydrofolate. 5-Methyltetrahydrofolate + L-Homocysteine <=> Tetrahydrofolate + L-Methionine (R00946, EC 2.1.1.13). Catalysed by 5-methyltetrahydrofolate--homocysteine methyltransferase: mtr (113634077).
- Tetrahydrofolate <=> 5,10-Methylenetetrahydrofolate. [Protein]-S8-aminomethyldihydrolipoyllysine + Tetrahydrofolate <=> Dihydrolipoylprotein + 5,10-Methylenetetrahydrofolate + Ammonia (R04125, EC 2.1.2.10). Catalysed by glycine cleavage system T protein (aminomethyltransferase): amt (113634329).
- 5,10-Methylenetetrahydrofolate => 5-Methyltetrahydrofolate. 5-Methyltetrahydrofolate + NADP+ <=> 5,10-Methylenetetrahydrofolate + NADPH + H+ (R01224, EC 1.5.1.53). Catalysed by methylenetetrahydrofolate reductase (NADPH): mthfr (113656298).
- 5,10-Methylenetetrahydrofolate <=> Dihydrofolate. dUMP + 5,10-Methylenetetrahydrofolate <=> Dihydrofolate + dTMP (R02101, EC 2.1.1.45). Catalysed by thymidylate synthase: tyms (113657516).
- Dihydrofolate <=> Tetrahydrofolate. Tetrahydrofolate + NAD+ <=> Dihydrofolate + NADH + H+ (R00936, EC 1.5.1.3). Catalysed by dihydrofolate reductase: dhfr (113639666), zgc:153031 (113652717).
- Dihydrofolate <=> Tetrahydrofolate. Tetrahydrofolate + NADP+ <=> Dihydrofolate + NADPH + H+ (R00939, EC 1.5.1.3). Catalysed by dihydrofolate reductase: dhfr, zgc:153031.
- 5,10-Methenyltetrahydrofolate => Folinic acid. Folinic acid <=> 5,10-Methenyltetrahydrofolate + H2O (R02300, EC 2.1.2.10). Catalysed by glycine cleavage system T protein (aminomethyltransferase): amt.
- Folinic acid => 5,10-Methenyltetrahydrofolate. ATP + Folinic acid + H+ <=> ADP + Orthophosphate + 5,10-Methenyltetrahydrofolate (R02301, EC 6.3.3.2). Catalysed by 5-formyltetrahydrofolate cyclo-ligase: mthfs (113652869).
- 5,10-Methenyltetrahydrofolate <=> 5-Formiminotetrahydrofolate. 5-Formiminotetrahydrofolate + H+ <=> 5,10-Methenyltetrahydrofolate + Ammonia (R02302, EC 4.3.1.4). Catalysed by glutamate formiminotransferase / formiminotetrahydrofolate cyclodeaminase: ftcd (113651877).
- 5-Formiminotetrahydrofolate <=> Tetrahydrofolate. 5-Formiminotetrahydrofolate + L-Glutamate <=> Tetrahydrofolate + N-Formimino-L-glutamate (R02287, EC 2.1.2.5). Catalysed by glutamate formiminotransferase / formiminotetrahydrofolate cyclodeaminase: ftcd.
- 5,10-Methenyltetrahydrofolate => Tetrahydrofolate. 5'-Phosphoribosylglycinamide + 5,10-Methenyltetrahydrofolate + H2O <=> 5'-Phosphoribosyl-N-formylglycinamide + Tetrahydrofolate (R04326, EC 2.1.2.2). Catalysed by phosphoribosylamine--glycine ligase / phosphoribosylglycinamide formyltransferase / phosphoribosylformylglycinamidine cyclo-ligase: gart (113648820).
- Folinic acid => Tetrahydrofolate. Folinic acid + L-Glutamate <=> Tetrahydrofolate + N-Formyl-L-glutamate (R03189, EC 2.1.2.5). Catalysed by glutamate formiminotransferase / formiminotetrahydrofolate cyclodeaminase: ftcd.
- 10-Formyltetrahydrofolate => Tetrahydrofolate. 10-Formyltetrahydrofolate + NADP+ + H2O <=> Tetrahydrofolate + CO2 + NADPH + H+ (R00941, EC 1.5.1.6). Catalysed by formyltetrahydrofolate dehydrogenase: aldh1l1 (113642874), aldh1l2 (113645752).
- 10-Formyltetrahydrofolate <=> Tetrahydrofolate. 10-Formyltetrahydrofolate + 5'-Phosphoribosylglycinamide <=> Tetrahydrofolate + 5'-Phosphoribosyl-N-formylglycinamide (R04325, EC 2.1.2.2). Catalysed by phosphoribosylamine--glycine ligase / phosphoribosylglycinamide formyltransferase / phosphoribosylformylglycinamidine cyclo-ligase: gart.
- 10-Formyltetrahydrofolate <=> Tetrahydrofolate. 10-Formyltetrahydrofolate + 1-(5'-Phosphoribosyl)-5-amino-4-imidazolecarboxamide <=> Tetrahydrofolate + 1-(5'-Phosphoribosyl)-5-formamido-4-imidazolecarboxamide (R04560, EC 2.1.2.3). Catalysed by phosphoribosylaminoimidazolecarboxamide formyltransferase / IMP cyclohydrolase: atic (113649041).
- Glycine + S-Adenosyl-L-methionine => Sarcosine + S-Adenosyl-L-homocysteine. S-Adenosyl-L-methionine + Glycine <=> S-Adenosyl-L-homocysteine + Sarcosine (R00367, EC 2.1.1.20). Catalysed by glycine N-methyltransferase: gnmt (113659593).
- L-Homocysteine => L-Methionine. S-Methyl-L-methionine + L-Homocysteine <=> 2 L-Methionine (R11063, EC 2.1.1.10). Catalysed by homocysteine S-methyltransferase: zgc:172121 (113643000).
- Folate => Tetrahydrofolate. Tetrahydrofolate + 2 NAD+ <=> Folate + 2 NADH + 2 H+ (R00937, EC 1.5.1.3). Catalysed by dihydrofolate reductase: dhfr, zgc:153031.
- Folate => Tetrahydrofolate. Tetrahydrofolate + 2 NADP+ <=> Folate + 2 NADPH + 2 H+ (R00940, EC 1.5.1.3). Catalysed by dihydrofolate reductase: dhfr, zgc:153031.
- Folate <=> Dihydrofolate. Dihydrofolate + NAD+ <=> Folate + NADH + H+ (R02235, EC 1.5.1.3). Catalysed by dihydrofolate reductase: dhfr, zgc:153031.
- Folate <=> Dihydrofolate. Dihydrofolate + NADP+ <=> Folate + NADPH + H+ (R02236, EC 1.5.1.3). Catalysed by dihydrofolate reductase: dhfr, zgc:153031.

Other genes on the map:
- gldc (113637599): glycine dehydrogenase (decarboxylating), mitochondrial [K00281; EC 1.4.4.2]
- dldh (113660030): dihydrolipoyl dehydrogenase, mitochondrial [K00382; EC 1.8.1.4]
- gcshb (113636474): glycine cleavage system protein H (aminomethyl carrier), b [K02437]
- gcsha (113650750): glycine cleavage system protein H (aminomethyl carrier), a [K02437]

Modules complete in this genome:
- Methionine degradation (M00035)
- C1-unit interconversion, eukaryotes (M00141)
- Cysteine biosynthesis, homocysteine + serine => cysteine (M00338)
- Betaine biosynthesis, choline => betaine (M00555)
- Glycine cleavage system (M00621)
- Betaine metabolism, animals, betaine => glycine (M00974)
